Siroheme biosynthesis in Photobacterium lutimaris

Class: Porphyrin-containing compound metabolism. Proteins placed by automatic annotation (unreviewed entries).

Sub-pathway: precorrin-2 from uroporphyrinogen III
Step 1 of 1: uroporphyrinogen-III C-methyltransferase (EC 2.1.1.107); precorrin-2 dehydrogenase (EC 1.3.1.76); sirohydrochlorin ferrochelatase (EC 4.99.1.4). Genes: cobA (C9I99_22465, A0A2T3ISJ8)
  uroporphyrinogen III + 2 S-adenosyl-L-methionine = precorrin-2 + 2 S-adenosyl-L-homocysteine + H(+) [RHEA:32459]
  precorrin-2 + NAD(+) = sirohydrochlorin + NADH + 2 H(+) [RHEA:15613]
  siroheme + 2 H(+) = sirohydrochlorin + Fe(2+) [RHEA:24360]

Sub-pathway: sirohydrochlorin from precorrin-2
Step 1 of 1: precorrin-2 dehydrogenase (EC 1.3.1.76). Genes: C9I99_03625 (A0A2T3J4A7)
  precorrin-2 + NAD(+) = sirohydrochlorin + NADH + 2 H(+) [RHEA:15613]

Not placed at a step:
Other members. Genes: cobA (C9I99_13705, A0A2T3IXJ7), cobA (C9I99_07715, A0A2T3J1K8)
